Organism: Brucella abortus 2308. Proteins placed by automatic annotation (unreviewed entries).

Sub-pathway: dimethylallyl diphosphate from (2E)-4-hydroxy-3-methylbutenyl diphosphate
Step 1 of 1: 4-hydroxy-3-methylbut-2-enyl diphosphate reductase (EC 1.17.7.4). Genes: lytB (BAB1_0501, Q2YMI5)
  dimethylallyl diphosphate + 2 oxidized [2Fe-2S]-[ferredoxin] + H2O = (2E)-4-hydroxy-3-methylbut-2-enyl diphosphate + 2 reduced [2Fe-2S]-[ferredoxin] + 2 H(+) [RHEA:24825]
  isopentenyl diphosphate + 2 oxidized [2Fe-2S]-[ferredoxin] + H2O = (2E)-4-hydroxy-3-methylbut-2-enyl diphosphate + 2 reduced [2Fe-2S]-[ferredoxin] + 2 H(+) [RHEA:24488]

Pathway: dimethylallyl diphosphate biosynthesis (isoprenoid biosynthesis) in Brucella abortus 2308.
